Protein homeostasis > ubiquitin-proteasome system > ubiquitin-fold protein conjugation > Cullin-based ubiquitylation complexes
Medicago truncatula, MapMan bin assignment (PLAZA 5.0)

Identifier: 19.2.2.8
Parent bin: Protein homeostasis > ubiquitin-proteasome system > ubiquitin-fold protein conjugation
Child terms with annotated genes: Protein homeostasis > ubiquitin-proteasome system > ubiquitin-fold protein conjugation > Cullin-based ubiquitylation complexes > SKP1-CUL1-FBX (SCF) E3 ubiquitin ligase complexes (303); Protein homeostasis > ubiquitin-proteasome system > ubiquitin-fold protein conjugation > Cullin-based ubiquitylation complexes > CUL3-BTB E3 ubiquitin ligase complexes (37); Protein homeostasis > ubiquitin-proteasome system > ubiquitin-fold protein conjugation > Cullin-based ubiquitylation complexes > CUL4-DDB1 E3 ubiquitin ligase complexes (12)

Protein homeostasis > ubiquitin-proteasome system > ubiquitin-fold protein conjugation > Cullin-based ubiquitylation complexes > SKP1-CUL1-FBX (SCF) E3 ubiquitin ligase complexes (303):
Medtr3g030250, Medtr6g048120, Medtr0128s0020, Medtr2g046830, Medtr7g094150, Medtr4g127240, Medtr7g062100, Medtr3g023940, Medtr5g022090, Medtr1g068835, Medtr4g055060, Medtr5g057643, Medtr0049s0110, Medtr7g012790, Medtr2g426020, Medtr0044s0300, Medtr7g061010, Medtr6g007135, Medtr3g030320, Medtr2g426060, Medtr4g131910, Medtr1g057890, Medtr3g436150, Medtr7g094320, Medtr1g097490,
Medtr5g011200, Medtr7g013160, Medtr7g094410, Medtr3g007330, Medtr2g028130, Medtr4g023080, Medtr0128s0070, Medtr8g468480, Medtr3g036335, Medtr1g114700, Medtr4g094932, Medtr2g018980, Medtr5g046260, Medtr5g070130, Medtr2g046900, Medtr8g073550, Medtr3g011100, Medtr7g108340, Medtr3g030350, Medtr8g032380, Medtr1g055055, Medtr3g058440, Medtr2g024100, Medtr5g046300, Medtr3g006500,
Medtr4g006270, Medtr5g089110, Medtr2g046920, Medtr7g089730, Medtr8g056090, Medtr4g023380, Medtr6g065980, Medtr7g112570, Medtr3g010430, Medtr8g062660, Medtr7g094120, Medtr4g094748, Medtr6g014720, Medtr2g046860, Medtr1g112590, Medtr6g053620, Medtr7g104785, Medtr4g032510, Medtr0667s0010, Medtr3g088895, Medtr6g039460, Medtr1g018790, Medtr8g099460, Medtr4g070550, Medtr7g071200,
Medtr8g028220, Medtr5g078680, Medtr3g024110, Medtr4g032540, Medtr4g032470, Medtr4g116330, Medtr5g025560, Medtr1g112570, Medtr4g117810, Medtr4g134620, Medtr3g074900, Medtr7g094170, Medtr5g057710, Medtr7g077810, Medtr3g007360, Medtr2g437390, Medtr2g078900, Medtr8g007220, Medtr7g089560, Medtr7g067680, Medtr6g013270, Medtr5g098180, Medtr4g121580, Medtr4g053260, Medtr4g107780,
Medtr6g053260, Medtr7g094310, Medtr2g028140, Medtr1g060040, Medtr2g066010, Medtr4g032450, Medtr5g069930, Medtr2g031720, Medtr1g115185, Medtr2g066150, Medtr1g112930, Medtr3g014570, Medtr5g016890, Medtr2g100830, Medtr2g019080, Medtr3g034180, Medtr4g068130, Medtr4g032500, Medtr8g007185, Medtr4g019560, Medtr3g009260, Medtr3g007410, Medtr7g089700, Medtr5g057040, Medtr3g034160,
Medtr3g006670, Medtr3g010870, Medtr5g064480, Medtr4g122850, Medtr8g075190, Medtr8g007205, Medtr3g007430, Medtr3g011060, Medtr3g083640, Medtr7g006370, Medtr1g056710, Medtr2g029990, Medtr2g028160, Medtr3g007300, Medtr7g021380, Medtr5g046290, Medtr4g046877, Medtr3g006530, Medtr8g101580, Medtr2g078850, Medtr1g029500, Medtr4g032420, Medtr3g009250, Medtr4g131980, Medtr1g115160,
Medtr4g117720, Medtr5g057790, Medtr6g004660, Medtr3g010920, Medtr4g032520, Medtr7g066850, Medtr4g033495, Medtr1g099490, Medtr4g094365, Medtr0267s0050, Medtr1g054575, Medtr7g104490, Medtr2g065720, Medtr6g048140, Medtr1g055135, Medtr4g117850, Medtr3g007270, Medtr8g013010, Medtr2g024110, Medtr5g057020, Medtr8g433040, Medtr2g055970, Medtr4g033460, Medtr7g035295, Medtr2g031680,
Medtr3g030330, Medtr8g056060, Medtr4g021785, Medtr2g028110, Medtr1g054725, Medtr4g061340, Medtr3g058470, Medtr5g085030, Medtr1g059840, Medtr1g114010, Medtr4g105610, Medtr5g007610, Medtr2g100825, Medtr4g023440, Medtr4g023200, Medtr5g022730, Medtr5g069760, Medtr7g017400, Medtr4g091100, Medtr1g106020, Medtr7g066000, Medtr6g013530, Medtr1g068905, Medtr4g119422, Medtr3g010970,
Medtr3g017610, Medtr3g061700, Medtr4g117780, Medtr0128s0010, Medtr5g022420, Medtr4g032400, Medtr3g036290, Medtr0760s0010, Medtr1g050542, Medtr2g047878, Medtr7g060940, Medtr8g030940, Medtr4g023150, Medtr3g083010, Medtr6g053240, Medtr7g089670, Medtr2g021252, Medtr3g436860, Medtr4g107820, Medtr4g023090, Medtr4g023070, Medtr1g097560, Medtr3g009310, Medtr4g033455, Medtr5g096950,
Medtr7g089640, Medtr3g010520, Medtr4g029330, Medtr1g099870, Medtr2g088570, Medtr2g078870, Medtr8g012090, Medtr1030s0010, Medtr2g021155, Medtr4g023120, Medtr3g103020, Medtr4g017860, Medtr1g070515, Medtr4g130620, Medtr7g007300, Medtr3g010590, Medtr7g089720, Medtr5g082340, Medtr1g047490, Medtr7g094350, Medtr8g028250, Medtr7g094280, Medtr3g110048, Medtr4g021390, Medtr1g094210,
Medtr7g094360, Medtr8g007195, Medtr8g089730, Medtr7g057330, Medtr4g013255, Medtr1g042510, Medtr5g022710, Medtr7g066030, Medtr4g117750, Medtr1g100763, Medtr3g014540, Medtr7g036780, Medtr3g013740, Medtr2g033410, Medtr2g048580, Medtr4g118380, Medtr2g021150, Medtr4g023190, Medtr2g011800, Medtr2g425980, Medtr8g030670, Medtr4g117770, Medtr3g030310, Medtr4g119413, Medtr7g104790,
Medtr7g056503, Medtr3g010620, Medtr6g039470, Medtr1g068860, Medtr3g030240, Medtr4g109280, Medtr7g056820, Medtr2g007220, Medtr7g021400, Medtr1g097330, Medtr3g088580, Medtr3g013770, Medtr1g071010, Medtr3g024150, Medtr3g034130, Medtr8g467140, Medtr7g055987, Medtr3g011650, Medtr4g032460, Medtr3g023930, Medtr3g099090, Medtr3g058480, Medtr3g096250, Medtr2g021190, Medtr4g109270,
Medtr3g006570, Medtr2g047832, Medtr4g007980

Protein homeostasis > ubiquitin-proteasome system > ubiquitin-fold protein conjugation > Cullin-based ubiquitylation complexes > CUL3-BTB E3 ubiquitin ligase complexes (37):
Medtr1g014070, Medtr1g029850, Medtr1g035720, Medtr1g040925, Medtr1g040995, Medtr1g072650, Medtr1g088885, Medtr1g106430, Medtr2g009340, Medtr3g061090, Medtr3g072160, Medtr3g075270, Medtr3g088560, Medtr3g088660, Medtr4g022330, Medtr4g074190, Medtr4g093850, Medtr4g095430, Medtr4g104140, Medtr5g015680, Medtr5g015790, Medtr5g016060, Medtr5g039770, Medtr5g039880, Medtr5g087500,
Medtr5g096700, Medtr5g096790, Medtr6g011700, Medtr6g011770, Medtr7g039660, Medtr7g039690, Medtr7g086500, Medtr7g094490, Medtr7g104170, Medtr7g108290, Medtr8g028190, Medtr8g056030

Protein homeostasis > ubiquitin-proteasome system > ubiquitin-fold protein conjugation > Cullin-based ubiquitylation complexes > CUL4-DDB1 E3 ubiquitin ligase complexes (12):
Medtr1g113000 Medtr2g019260 Medtr2g085210 Medtr2g093200 Medtr3g100690 Medtr5g008710 Medtr5g009530 Medtr5g085250 Medtr7g098900 Medtr8g027985 Medtr8g085690 Medtr8g089380
